EMBL GEMs Rhodococcus yunnanensis NBRC 103083: Membrane Metabolism
Organism: Rhodococcus yunnanensis NBRC 103083
10 reactions and 2 genes.
The model file names no subsystems; reactions are grouped by the subsystem or pathway that their identifiers have in BiGG, VMH, KEGG or MetaCyc, so a group may be only a fragment of its pathway.

reaction | equation | compartment | EC | gene rule | PMID
FASm220 | 3 H+ + (S)-Methylmalonyl-CoA + 2 NADPH + Arachidic acid -> CO2 + CoA + H2O + 2 NADP+ + Methyl behenic acid | cytosol | - | WP_072804571.1 | -
FASm240 | 3 H+ + (S)-Methylmalonyl-CoA + 2 NADPH + Methyl behenic acid -> CO2 + CoA + H2O + 2 NADP+ + Dimethyl lignoceric acid | cytosol | - | WP_072804571.1 | -
FASm260 | 3 H+ + (S)-Methylmalonyl-CoA + 2 NADPH + Dimethyl lignoceric acid -> CO2 + CoA + H2O + 2 NADP+ + Tri-methyl hexacosanoate | cytosol | - | WP_072804571.1 | -
FASm280 | 3 H+ + (S)-Methylmalonyl-CoA + 2 NADPH + Tri-methyl hexacosanoate -> CO2 + CoA + H2O + 2 NADP+ + Tetra-methyl octacosanoate | cytosol | - | WP_072804571.1 | -
PDIMAS | 2 H+ + 2 Tetra-methyl octacosanoate + Phthiocerol A -> 2 H2O + Phthiocerol dimycocerosate A (Mtb) | cytosol | - | WP_072807018.1 | -
ARACHTA | Acyl carrier protein + Arachidyl coenzyme A <-> CoA + Eicosanoyl-ACP (n-C20:0) | cytosol | - | - | -
PREPTHS | 14 H+ + 2 Malonyl-CoA + 2 (S)-Methylmalonyl-CoA + 10 NADPH + Eicosanoyl-ACP (n-C20:0) -> 2 CO2 + 4 CoA + 5 H2O + 10 NADP+ + Phthiocerol precursor bound ACP | cytosol | - | - | -
PREPHACPH | H2O + Phthiocerol precursor bound ACP -> Acyl carrier protein + H+ + Phthiocerol precursor | cytosol | - | - | -
PHTHDLS | H+ + Phthiocerol precursor -> CO2 + Phthiodolone | cytosol | - | - | -
PHTHS | S-Adenosyl-L-methionine + NADPH + Phthiodolone -> S-Adenosyl-L-homocysteine + NADP+ + Phthiocerol A | cytosol | - | - | -

Genes: WP_072804571.1, WP_072807018.1